Target: PLCD3
Organism: Homo sapiens
Evidence: text mining, prediction, high-throughput screens or automatic expansion of pathway diagrams; not curated as such by hand
Identifier: Q8N3E9
Protein name: 1-phosphatidylinositol 4,5-bisphosphate phosphodiesterase delta-3

Text-mined or predicted regulation:
1. Transcription factors without a cited paper, each regulates transcription of PLCD3: CEBPA, EGR1, ESR1, FOS, GATA3, HNF4A, STAT1, TFAP2C, TP53 [PAZAR, DoRothEA confidence D]; CTCF [ENCODE-proximal, PAZAR, DoRothEA confidence D]; CUX1, KLF5, MAZ, SREBF2, ZHX1 [ReMap, DoRothEA confidence D]; NR2F6 [ARACNe-GTEx, ReMap, DoRothEA confidence C]; RAD21, ZBTB7A [ENCODE-proximal]